A KEGG organism pathway
Organism: Xylella fastidiosa M12 (Prokaryotes > Bacteria > other Gammaproteobacteria > Xylella)
The steps and any description are KEGG's general ones. This genome's genes are matched to them by orthology.

Reaction sequence 1:
Step 1: Pyruvate => (S)-2-Acetolactate. (S)-2-Acetolactate + CO2 <=> 2 Pyruvate (R00226, EC 2.2.1.6). Catalysed by acetolactate synthase I/II/III large subunit: Xfasm12_1202; acetolactate synthase II small subunit: Xfasm12_1203.
Step 2: (S)-2-Acetolactate <=> 3-Hydroxy-3-methyl-2-oxobutanoic acid (R05071, EC 1.1.1.86). Catalysed by ketol-acid reductoisomerase: Xfasm12_1201.
Step 3: 3-Hydroxy-3-methyl-2-oxobutanoic acid <=> (R)-2,3-Dihydroxy-3-methylbutanoate. (R)-2,3-Dihydroxy-3-methylbutanoate + NADP+ <=> 3-Hydroxy-3-methyl-2-oxobutanoic acid + NADPH + H+ (R04440, EC 1.1.1.86). Catalysed by ketol-acid reductoisomerase: Xfasm12_1201.
- Alternative to steps 2-3: (S)-2-Acetolactate => (R)-2,3-Dihydroxy-3-methylbutanoate. (R)-2,3-Dihydroxy-3-methylbutanoate + NADP+ <=> (S)-2-Acetolactate + NADPH + H+ (R04439, EC 1.1.1.86). Catalysed by ketol-acid reductoisomerase: Xfasm12_1201.
Step 4: (R)-2,3-Dihydroxy-3-methylbutanoate => 3-Methyl-2-oxobutanoic acid. (R)-2,3-Dihydroxy-3-methylbutanoate <=> 3-Methyl-2-oxobutanoic acid + H2O (R04441, EC 4.2.1.9). Catalysed by dihydroxy-acid dehydratase: Xfasm12_0079.
Step 5: 3-Methyl-2-oxobutanoic acid => L-Valine. L-Valine + 2-Oxoglutarate <=> 3-Methyl-2-oxobutanoic acid + L-Glutamate (R01214, EC 2.6.1.42). Catalysed by branched-chain amino acid aminotransferase: Xfasm12_0975.
Step 6: New starting compound: 2-Oxobutanoate => (S)-2-Aceto-2-hydroxybutanoate. Pyruvate + 2-Oxobutanoate <=> (S)-2-Aceto-2-hydroxybutanoate + CO2 (R08648, EC 2.2.1.6). Catalysed by acetolactate synthase I/II/III large subunit: Xfasm12_1202; acetolactate synthase II small subunit: Xfasm12_1203.
Step 7: (S)-2-Aceto-2-hydroxybutanoate <=> (R)-3-Hydroxy-3-methyl-2-oxopentanoate (R05069, EC 1.1.1.86). Catalysed by ketol-acid reductoisomerase: Xfasm12_1201.
Step 8: (R)-3-Hydroxy-3-methyl-2-oxopentanoate <=> (R)-2,3-Dihydroxy-3-methylpentanoate. (R)-2,3-Dihydroxy-3-methylpentanoate + NADP+ <=> (R)-3-Hydroxy-3-methyl-2-oxopentanoate + NADPH + H+ (R05068, EC 1.1.1.86). Catalysed by ketol-acid reductoisomerase: Xfasm12_1201.
Step 9: (R)-2,3-Dihydroxy-3-methylpentanoate => (S)-3-Methyl-2-oxopentanoic acid. (R)-2,3-Dihydroxy-3-methylpentanoate <=> (S)-3-Methyl-2-oxopentanoic acid + H2O (R05070, EC 4.2.1.9). Catalysed by dihydroxy-acid dehydratase: Xfasm12_0079.
Step 10: (S)-3-Methyl-2-oxopentanoic acid => L-Isoleucine. L-Isoleucine + 2-Oxoglutarate <=> (S)-3-Methyl-2-oxopentanoic acid + L-Glutamate (R02199, EC 2.6.1.42). Catalysed by branched-chain amino acid aminotransferase: Xfasm12_0975.

Reaction sequence 2:
Step 1: 3-Methyl-2-oxobutanoic acid + Acetyl-CoA => alpha-Isopropylmalate. alpha-Isopropylmalate + CoA <=> Acetyl-CoA + 3-Methyl-2-oxobutanoic acid + H2O (R01213, EC 2.3.3.13). Catalysed by 2-isopropylmalate synthase: Xfasm12_1205.
Step 2: alpha-Isopropylmalate <=> (2R,3S)-3-Isopropylmalate. alpha-Isopropylmalate <=> 2-Isopropylmaleate + H2O (R03968, EC 4.2.1.33). Catalysed by 3-isopropylmalate/(R)-2-methylmalate dehydratase large subunit: Xfasm12_1542; 3-isopropylmalate/(R)-2-methylmalate dehydratase small subunit: Xfasm12_1541. Then: (2R,3S)-3-Isopropylmalate <=> 2-Isopropylmaleate + H2O (R04001, EC 4.2.1.33). Catalysed by 3-isopropylmalate/(R)-2-methylmalate dehydratase large subunit: Xfasm12_1542; 3-isopropylmalate/(R)-2-methylmalate dehydratase small subunit: Xfasm12_1541.
Step 3: (2R,3S)-3-Isopropylmalate => 4-Methyl-2-oxopentanoate. (2R,3S)-3-Isopropylmalate + NAD+ <=> (2S)-2-Isopropyl-3-oxosuccinate + NADH + H+ (R04426, EC 1.1.1.85). Catalysed by 3-isopropylmalate dehydrogenase: Xfasm12_1539. Then: 4-Methyl-2-oxopentanoate + CO2 <=> (2S)-2-Isopropyl-3-oxosuccinate (R01652). Non-enzymatic.

Reaction sequence 3 (genes listed for only part of it):
Step 1: Pyruvate => (R)-2-Methylmalate. Reaction R07399. No gene is listed for this step.
Step 2: (R)-2-Methylmalate => 2-Methylmaleate. (R)-2-Methylmalate <=> 2-Methylmaleate + H2O (R03896, EC 4.2.1.35). Catalysed by 3-isopropylmalate/(R)-2-methylmalate dehydratase large subunit: Xfasm12_1542; 3-isopropylmalate/(R)-2-methylmalate dehydratase small subunit: Xfasm12_1541.
Step 3: 2-Methylmaleate => D-erythro-3-Methylmalate. 2-Methylmaleate + H2O <=> D-erythro-3-Methylmalate (R03898, EC 4.2.1.35). Catalysed by 3-isopropylmalate/(R)-2-methylmalate dehydratase large subunit: Xfasm12_1542; 3-isopropylmalate/(R)-2-methylmalate dehydratase small subunit: Xfasm12_1541.
Step 4: D-erythro-3-Methylmalate => 2-Oxobutanoate. 2-Oxobutanoate + CO2 + NADH + H+ <=> D-erythro-3-Methylmalate + NAD+ (R00994, EC 1.1.1.85). Catalysed by 3-isopropylmalate dehydrogenase: Xfasm12_1539.

Further reactions:
- L-Threonine => 2-Oxobutanoate. L-Threonine <=> 2-Oxobutanoate + Ammonia (R00996, EC 4.3.1.19). Catalysed by threonine dehydratase: Xfasm12_1204.
- 3-Methyl-2-oxobutanoic acid <=> L-Valine. L-Valine + Pyruvate <=> 3-Methyl-2-oxobutanoic acid + L-Alanine (R01215, EC 2.6.1.66). Catalysed by alanine-synthesizing transaminase: Xfasm12_1565.
- L-Leucine <=> 4-Methyl-2-oxopentanoate. L-Leucine + 2-Oxoglutarate <=> 4-Methyl-2-oxopentanoate + L-Glutamate (R01090, EC 2.6.1.42). Catalysed by branched-chain amino acid aminotransferase: Xfasm12_0975.

Compounds on the reference map, across all species:
Pyruvate; Acetyl-CoA; 2-Oxobutanoate; L-Leucine; 3-Methyl-2-oxobutanoic acid; L-Valine; L-Threonine; 4-Methyl-2-oxopentanoate; L-Isoleucine; (S)-3-Methyl-2-oxopentanoic acid; 2-Methylmaleate; alpha-Isopropylmalate; (R)-2-Methylmalate; 2-Isopropylmaleate; 3-Hydroxy-3-methyl-2-oxobutanoic acid; (2S)-2-Isopropyl-3-oxosuccinate; (R)-2,3-Dihydroxy-3-methylbutanoate; (2R,3S)-3-Isopropylmalate; (S)-2-Aceto-2-hydroxybutanoate; (R)-2,3-Dihydroxy-3-methylpentanoate; (S)-2-Acetolactate; D-erythro-3-Methylmalate; (R)-3-Hydroxy-3-methyl-2-oxopentanoate

Name of this pathway: Valine, leucine and isoleucine biosynthesis - Xylella fastidiosa M12
KEGG pathway xfm00290
Class: Metabolism > Amino acid metabolism

Modules complete in this genome:
- Valine/isoleucine biosynthesis, pyruvate => valine / 2-oxobutanoate => isoleucine (M00019)
- Isoleucine biosynthesis, threonine => 2-oxobutanoate => isoleucine (M00570)
- Leucine biosynthesis, 2-oxoisovalerate => 2-oxoisocaproate (M00432)

Related pathways:
- Glycine, serine and threonine metabolism; Valine, leucine and isoleucine degradation; Pyruvate metabolism
